Pathway: Biosynthesis of various other secondary metabolites - Archangium gephyra
KEGG pathway age00997
Organism: Archangium gephyra (Prokaryotes > Bacteria > Myxococcota > Archangium)
Projected from a reference pathway through KEGG orthologs, so not all of it need apply to this organism.
Class: Metabolism > Biosynthesis of other secondary metabolites

[Reactions]
- Dimethylallyl diphosphate + Isopentenyl diphosphate <=> Diphosphate + Geranyl diphosphate (R01658, EC 2.5.1.1). Catalysed by geranylgeranyl diphosphate synthase, type I: AA314_01865, AA314_05136, AA314_05357.
- Geranyl diphosphate + Isopentenyl diphosphate <=> Diphosphate + trans,trans-Farnesyl diphosphate (R02003, EC 2.5.1.10). Catalysed by geranylgeranyl diphosphate synthase, type I: AA314_01865, AA314_05136, AA314_05357.
- trans,trans-Farnesyl diphosphate + Isopentenyl diphosphate <=> Diphosphate + Geranylgeranyl diphosphate (R02061, EC 2.5.1.29). Catalysed by geranylgeranyl diphosphate synthase, type I: AA314_01865, AA314_05136, AA314_05357.
- L-Tyrosine => (2S)-3-(4-Hydroxyphenyl)-2-isocyanopropanoate. L-Tyrosine + D-Ribulose 5-phosphate <=> (2S)-3-(4-Hydroxyphenyl)-2-isocyanopropanoate + Hydroxyacetone + Formaldehyde + Orthophosphate + H2O (R12150, EC 4.1.99.24). Catalysed by L-tyrosine isonitrile synthase: AA314_03098, AA314_05405.
